Organism: Cardamine hirsuta
Source: MapMan bin assignment (PLAZA 5.0)

Genes assigned to this bin (1):
- CARHR207590

MapMan bin: Phytohormone action > brassinosteroid > biosynthesis > steroid 3-dehydrogenase (CPD)
Identifier: 11.3.1.2
Parent bin: Phytohormone action > brassinosteroid > biosynthesis
